Tricarboxylic acid cycle in Actinacidiphila yanglinensis

Class: Carbohydrate metabolism. Proteins placed by automatic annotation (unreviewed entries).

Sub-pathway: isocitrate from oxaloacetate
Step 1 of 2: citrate synthase (unknown stereospecificity) (EC 2.3.3.16); citrate (Si)-synthase (EC 2.3.3.1). Genes: SAMN05216223_110241 (A0A1H6CXN2), SAMN05216223_111200 (A0A1H6D4N1)
  oxaloacetate + acetyl-CoA + H2O = citrate + CoA + H(+) [RHEA:16845]
Step 2 of 2: aconitate hydratase (EC 4.2.1.3). Genes: SAMN05216223_103163 (A0A1H5X9J2)
  citrate = D-threo-isocitrate [RHEA:10336]

Sub-pathway: succinyl-CoA from 2-oxoglutarate (dehydrogenase route)
Step 1 of 1: dihydrolipoyllysine-residue succinyltransferase (EC 2.3.1.61); oxoglutarate dehydrogenase (succinyl-transferring) (EC 1.2.4.2); 2-oxoglutarate decarboxylase (EC 4.1.1.71); 2-hydroxy-3-oxoadipate synthase (EC 2.2.1.5). Genes: SAMN05216223_102316 (A0A1H5VII2)
  N(6)-[(R)-dihydrolipoyl]-L-lysyl-[protein] + succinyl-CoA = N(6)-[(R)-S(8)-succinyldihydrolipoyl]-L-lysyl-[protein] + CoA [RHEA:15213]
  N(6)-[(R)-lipoyl]-L-lysyl-[protein] + 2-oxoglutarate + H(+) = N(6)-[(R)-S(8)-succinyldihydrolipoyl]-L-lysyl-[protein] + CO2 [RHEA:12188]
  2-oxoglutarate + H(+) = succinate semialdehyde + CO2 [RHEA:10524]
  glyoxylate + 2-oxoglutarate + H(+) = 2-hydroxy-3-oxoadipate + CO2 [RHEA:14341]

Sub-pathway: succinate from succinyl-CoA (ligase route)
Step 1 of 1: succinate--CoA ligase (ADP-forming) (EC 6.2.1.5); succinate--CoA ligase (GDP-forming) (EC 6.2.1.4). Genes: sucC (SAMN05216223_10791, A0A1H6BPB0), sucD (SAMN05216223_10790, A0A1H6BPB4), sucC (SAMN05216223_109250, A0A1H6CNU0), sucD (SAMN05216223_109251, A0A1H6CQ78)
  succinate + ATP + CoA = succinyl-CoA + ADP + phosphate [RHEA:17661]
  GTP + succinate + CoA = succinyl-CoA + GDP + phosphate [RHEA:22120]

Sub-pathway: fumarate from succinate (eukaryal route)
Step 1 of 1: succinate dehydrogenase (EC 1.3.5.1). Genes: SAMN05216223_10750 (A0A1H6BMP4)
  a quinone + succinate = fumarate + a quinol [RHEA:40523]

Sub-pathway: (S)-malate from fumarate
Step 1 of 1: fumarate hydratase (EC 4.2.1.2). Genes: fumC (SAMN05216223_10281, A0A1H5UZK0), fumC (SAMN05216223_13356, A0A1H6EDS9)
  (S)-malate = fumarate + H2O [RHEA:12460]

Not placed at a step:
Other members. Genes: SAMN05216223_104352 (A0A1H5Z7E8), SAMN05216223_105399 (A0A1H6AGL4), SAMN05216223_110240 (A0A1H6CXI9), SAMN05216223_113183 (A0A1H6DBW1)
